1,4-dihydroxy-2-naphthoate biosynthesis in Croceivirga radicis

Class: Quinol/quinone metabolism. Proteins placed by automatic annotation (unreviewed entries).

Sub-pathway: 1,4-dihydroxy-2-naphthoate from chorismate
Step 2 of 7: 2-succinyl-5-enolpyruvyl-6-hydroxy-3-cyclohexene-1-carboxylic-acid synthase (EC 2.2.1.9). Genes: menD (BUL40_07875, A0A1V6LS40)
  isochorismate + 2-oxoglutarate + H(+) = 5-enolpyruvoyl-6-hydroxy-2-succinyl-cyclohex-3-ene-1-carboxylate + CO2 [RHEA:25593]
Step 6 of 7: 1,4-dihydroxy-2-naphthoyl-CoA synthase (EC 4.1.3.36). Genes: menB (BUL40_07130, A0A1V6LRP6)
  2-succinylbenzoyl-CoA + H(+) = 1,4-dihydroxy-2-naphthoyl-CoA + H2O [RHEA:26562]
